Organism: Vitis vinifera
Source: GrapeCyc enzyme list, placed on PMN pathways by enzyme name (computationally predicted pathway/genome database)

Reaction steps:
1. H+ + antheraxanthin + L-ascorbate => zeaxanthin + dehydroascorbate + H2O (EC 1.10.99.3)
   enzyme: Violaxanthin de-epoxidase, encoded by Vitvi07g01853, Vitvi04g01082
   follows step 2
2. zeaxanthin + 2 reduced ferredoxin [iron-sulfur] cluster + 2 H+ + dioxygen => antheraxanthin + 2 oxidized ferredoxin [iron-sulfur] cluster + H2O (EC 1.14.13.90)
   enzyme: Zeaxanthin epoxidase, encoded by Vitvi03g04066, Vitvi09g04191, Vitvi13g01817, Vitvi11g00658, Vitvi06g01061, Vitvi07g01745
3. H+ + violaxanthin + L-ascorbate => antheraxanthin + dehydroascorbate + H2O (EC 1.10.99.3)
   enzyme: Violaxanthin de-epoxidase, encoded by Vitvi07g01853, Vitvi04g01082
   follows step 4
4. antheraxanthin + 2 reduced ferredoxin [iron-sulfur] cluster + 2 H+ + dioxygen => violaxanthin + 2 oxidized ferredoxin [iron-sulfur] cluster + H2O (EC 1.14.13.90)
   no enzyme is linked to this step in the database
   follows step 2

Genes (8): Vitvi07g01853, Vitvi04g01082, Vitvi03g04066, Vitvi09g04191, Vitvi13g01817, Vitvi11g00658, Vitvi06g01061, Vitvi07g01745

The pathway described above is: violaxanthin, antheraxanthin and zeaxanthin interconversion

Identifier: PWY-5945
Synonyms: xanthophyll cycle; VAZ cycle; violaxanthin, antheraxanthin and zeaxanthin cycle
Pathway class: C40 Carotenoid Biosynthesis; Metabolite Interconversion
Part of: superpathway of carotenoid biosynthesis in plants
Evidence in the reference record: computational, experimental
References: PMID 12237386

Summary (from the reference record of this pathway):
General information: Carotenoids with cyclic ends are integral constituents of plants, algae and cyanobacteria photosynthetic reaction centers. Animals, including humans, cannot synthesize carotenoids, although they are an essential source of retinoids and vitamin A. These isoprenoids pigments are lipid-soluble and are involved in a variety of functions including: protection against photooxidative stress through energy-dissipation of excess light absorbed by the antenna pigments; light-harvest for photosynthesis; the prominent lutein, as well as zeaxanthin, are involved in the reduction of cataract and macular degeneration; others are exploited as coloring agents in flowers and fruits to attract pollinators (and in industry as food colorant) and agents of seed dispersal; finally they are precursors for the plant growth hormone abscisic acid and vitamin A (for a succinct review of the applications of carotenoids, see [PMID 15012246]). Carotenoids are C40 isoprenoids which consist of eight isoprene units and can be divided in two major groups: carotene and xanthophylls. Carotenes are linear or cyclized hydrocarbons such as lycopene, α-carotene and β-carotene. Xanthophylls are oxygenated derivatives (epoxy, keto or hydroxyl groups) of carotenes; for example: lutein, zeaxanthin. The carotenoid composition varies from species to species; the concentration and composition of xanthophylls are affected by light intensity and the accumulation of specific carotenoids in fruit and flower chromoplasts is a highly, developmentally regulated process [PMID 12232210, 8485401]. Important carotenoids variations are observed during fruit ripening (for review, see [PMID 10205893]). Higher plant chloroplasts typically accumulate lutein, β-carotene, violaxanthin and neoxanthin in the thylakoid membrane-bound photosystems [PMID 1885603]. β-Carotene is generally found in the reaction center where it plays a critical photoprotective role by quenching triplet chlorophyll and singlet oxygen, and can undergo rapid degradation during photooxidation. Adjacent to the reaction centers, in the core complex proteins, β-carotene and lutein can be found [PMID 1885603, 8444169]. Finally, the surrounding antenna complexes contain xanthophylls (lutein, violaxanthin and neoxanthin) [PMID 1885603, 8444169]. In the chromoplasts of ripening fruits and flower petals, and in the chloroplasts of senescing leaves, the carotenoids are found in membranes or in oil bodies or other structures within the stroma. This pathway: The epoxidation reaction of the xanthophyll cycle consists of the conversion of zeaxanthin to antheraxanthin and violaxanthin and is carried out by the zeaxanthin epoxidase. The isolated cDNA for this enzyme from tobacco was used to identify potential epoxidases of other plants. It has been demonstrated that in Arabidopsis plants defective in osmotic stress-regulated gene induction the LOS6/ABA1 gene encodes a zeaxanthin epoxidase that functions in ABA biosynthesis [PMID 11779861].
